Organism: Eragrostis curvula
Source: MapMan bin assignment (PLAZA 5.0)

Genes assigned to this bin (1):
- EJB05_23698

MapMan bin: Coenzyme metabolism > iron-sulfur cluster assembly machinery > mitochondrial ISC system > transfer phase > chaperone (HSCA)
Identifier: 7.11.2.2.5
Parent bin: Coenzyme metabolism > iron-sulfur cluster assembly machinery > mitochondrial ISC system > transfer phase
